Organism: Lonicera japonica
Source: MapMan bin assignment (PLAZA 5.0)

Acid decarboxylase (8):
Lj1A157T40, Lj1A24T67, Lj1A935T51, Lj2A102T69, Lj2A1194G51, Lj2C1057T19, Lj3A822T34, Lj3C973T15

/ synthetase (2):
Lj1C218G3, Lj2A998T23

MapMan bin: Carbohydrate metabolism > nucleotide sugar biosynthesis > UDP-D-xylose biosynthesis
Identifier: 3.13.5
Parent bin: Carbohydrate metabolism > nucleotide sugar biosynthesis
Child terms with annotated genes: Carbohydrate metabolism > nucleotide sugar biosynthesis > UDP-D-xylose biosynthesis > UDP-D-glucuronic acid decarboxylase (8); Carbohydrate metabolism > nucleotide sugar biosynthesis > UDP-D-xylose biosynthesis > UDP-D-apiose / UPD-D-xylose synthetase (2)
